Organism: Actinoplanes octamycinicus. Proteins placed by automatic annotation (unreviewed entries).

Sub-pathway: AMP from ADP
Step 1 of 1: adenylate kinase (EC 2.7.4.3). Genes: adk (BJY16_002311, A0A7W7GV87), adk (BJY16_008822, A0A7W7H7C3)
  AMP + ATP = 2 ADP [RHEA:12973]

Sub-pathway: AMP from adenine
Step 1 of 1: adenine phosphoribosyltransferase (EC 2.4.2.7). Genes: apt (BJY16_008993, A0A7W7MCU8)
  AMP + diphosphate = 5-phospho-alpha-D-ribose 1-diphosphate + adenine [RHEA:16609]

Pathway: AMP biosynthesis via salvage pathway (purine metabolism) in Actinoplanes octamycinicus.
